Ubiquinone biosynthesis in Pomatorhinus ruficollis

Class: Cofactor biosynthesis. Proteins placed by automatic annotation (unreviewed entries).

Member: 4-hydroxybenzoate polyprenyltransferase (EC 2.5.1.39). Genes: Ubiad1 (PORRUF_R02336, A0A7L4J3B4)
  all-trans-decaprenyl diphosphate + 4-hydroxybenzoate = 4-hydroxy-3-(all-trans-decaprenyl)benzoate + diphosphate [RHEA:44564]
  menadiol + (2E,6E,10E)-geranylgeranyl diphosphate = menaquinol-4 + diphosphate [RHEA:74083]
Other members. Genes: Coq8a (PORRUF_R01737, A0A7L4INV2), Coq9 (PORRUF_R13059, A0A7L4J3L3)
